Calvin cycle in Oryzicola mucosus

Class: Carbohydrate biosynthesis. Proteins placed by automatic annotation (unreviewed entries).

Member: fructose-bisphosphate aldolase (EC 4.1.2.13). Genes: ICI42_21265 (A0A8J6PW03)
  beta-D-fructose 1,6-bisphosphate = D-glyceraldehyde 3-phosphate + dihydroxyacetone phosphate [RHEA:14729]
